Gardnerella vaginalis FDAARGOS_568
==================================

Carbohydrate-active enzymes of this genome, by CAZy family (locus or protein name [GenBank protein]).
Taxonomy ID: 2702
Lineage: cellular organisms; Bacteria; Bacillati; Actinomycetota; Actinomycetes; Bifidobacteriales; Bifidobacteriaceae; Gardnerella
Glycoside Hydrolases (GH) in 26 proteins; GlycosylTransferases (GT) in 14 proteins; Carbohydrate Esterases (CE) in 1 proteins; Carbohydrate-Binding Modules (CBM) in 9 proteins

GH2
  EGX90_00220 [AYZ21030.1]
  EGX90_01290 [AYZ21229.1]
GH13
  EGX90_03800 [AYZ21674.1]
  EGX90_01845 [AYZ21326.1]
  EGX90_01955 [AYZ21344.1]
  EGX90_02050 [AYZ21363.1]
GH13+CBM25+CBM41+CBM41+CBM48+GH13
  EGX90_00110 (PulA) [AYZ21011.1]
GH20
  EGX90_05700 [AYZ22023.1]
GH25
  EGX90_00085 [AYZ21008.1]
  EGX90_04035 [AYZ21718.1]
GH29
  EGX90_01295 [AYZ21230.1]
GH31
  EGX90_02080 [AYZ21369.1]
  EGX90_03140 [AYZ21554.1]
GH33
  EGX90_01745 [AYZ21311.1]
GH38
  EGX90_05740 [AYZ22342.1]
GH65
  EGX90_00235 [AYZ21033.1]
GH77
  EGX90_02020 (MalQ) [AYZ21357.1]
  EGX90_00445 (MalQ) [AYZ21073.1]
GH111
  EGX90_01300 [AYZ21231.1]
GH185
  EGX90_07190 [AYZ22288.1]
GHnc
  EGX90_02935 [AYZ21521.1]
GT2
  EGX90_02880 [AYZ21512.1]
  EGX90_02915 [AYZ21517.1]
  EGX90_03040 [AYZ21537.1]
  EGX90_02910 [AYZ21516.1]
  EGX90_02890 [AYZ21514.1]
  EGX90_05410 [AYZ21969.1]
GT4
  EGX90_03610 [AYZ21639.1]
GT28
  EGX90_03245 [AYZ21574.1]
GT35
  EGX90_01535 [AYZ21276.1]
GT51
  EGX90_02825 [AYZ21501.1]
  EGX90_02155 [AYZ21382.1]
GT119
  EGX90_03240 [AYZ21573.1]
  EGX90_01485 [AYZ21266.1]
GTnc
  EGX90_06165 [AYZ22105.1]
CE9
  EGX90_01720 (NagA) [AYZ21307.1]
CBM34+GH13
  EGX90_05810 [AYZ22044.1]
CBM40+GH33
  EGX90_01685 [AYZ21300.1]
CBM48+GH13
  EGX90_06130 (GlgB) [AYZ22098.1]
  EGX90_02030 (PulA) [AYZ21359.1]
  EGX90_03735 (GlgX) [AYZ21662.1]
CBM50
  EGX90_03180 [AYZ21561.1]